Organism: Leptolyngbya boryana NIES-2135. Proteins placed by automatic annotation (unreviewed entries).

Member: long-chain-acyl-CoA dehydrogenase (EC 1.3.8.8); medium-chain acyl-CoA dehydrogenase (EC 1.3.8.7). Genes: NIES2135_59430 (A0A1Z4JQX4)
  a long-chain 2,3-saturated fatty acyl-CoA + oxidized [electron-transfer flavoprotein] + H(+) = a long-chain (2E)-enoyl-CoA + reduced [electron-transfer flavoprotein] [RHEA:17721]
  a medium-chain 2,3-saturated fatty acyl-CoA + oxidized [electron-transfer flavoprotein] + H(+) = a medium-chain (2E)-enoyl-CoA + reduced [electron-transfer flavoprotein] [RHEA:14477]
Member: 3-hydroxyacyl-CoA dehydrogenase (EC 1.1.1.35). Genes: NIES2135_59450 (A0A1Z4JQT9)
  a (3S)-3-hydroxyacyl-CoA + NAD(+) = a 3-oxoacyl-CoA + NADH + H(+) [RHEA:22432]

Pathway: fatty acid beta-oxidation (lipid metabolism) in Leptolyngbya boryana NIES-2135.
